L-lysine biosynthesis via DAP pathway in Stenotrophomonas daejeonensis

Class: Amino-acid biosynthesis. Proteins placed by automatic annotation (unreviewed entries).

Sub-pathway: (S)-tetrahydrodipicolinate from L-aspartate
Step 1 of 4: aspartate kinase (EC 2.7.2.4); homoserine dehydrogenase (EC 1.1.1.3). Genes: ABB34_14150 (A0A0R0DUC0)
  L-aspartate + ATP = 4-phospho-L-aspartate + ADP [RHEA:23776]
  L-homoserine + NADP(+) = L-aspartate 4-semialdehyde + NADPH + H(+) [RHEA:15761]
  L-homoserine + NAD(+) = L-aspartate 4-semialdehyde + NADH + H(+) [RHEA:15757]
Step 2 of 4: aspartate-semialdehyde dehydrogenase (EC 1.2.1.11). Genes: asd (ABB34_08430, A0A0R0E4C4)
  L-aspartate 4-semialdehyde + phosphate + NADP(+) = 4-phospho-L-aspartate + NADPH + H(+) [RHEA:24284]
Step 3 of 4: 4-hydroxy-tetrahydrodipicolinate synthase (EC 4.3.3.7). Genes: dapA (ABB34_11515, A0A0R0DQA8), dapA (ABB34_05665, A0A0R0E9R4)
  L-aspartate 4-semialdehyde + pyruvate = (2S,4S)-4-hydroxy-2,3,4,5-tetrahydrodipicolinate + H2O + H(+) [RHEA:34171]
Step 4 of 4: 4-hydroxy-tetrahydrodipicolinate reductase (EC 1.17.1.8). Genes: dapB (ABB34_03180, A0A0R0E1S6)
  (S)-2,3,4,5-tetrahydrodipicolinate + NAD(+) + H2O = (2S,4S)-4-hydroxy-2,3,4,5-tetrahydrodipicolinate + NADH + H(+) [RHEA:35323]
  (S)-2,3,4,5-tetrahydrodipicolinate + NADP(+) + H2O = (2S,4S)-4-hydroxy-2,3,4,5-tetrahydrodipicolinate + NADPH + H(+) [RHEA:35331]

Sub-pathway: LL-2,6-diaminopimelate from (S)-tetrahydrodipicolinate (succinylase route)
Step 1 of 3: 2,3,4,5-tetrahydropyridine-2,6-dicarboxylate N-succinyltransferase (EC 2.3.1.117). Genes: dapD (ABB34_04320, A0A0R0EB59)
  (S)-2,3,4,5-tetrahydrodipicolinate + succinyl-CoA + H2O = (S)-2-succinylamino-6-oxoheptanedioate + CoA [RHEA:17325]
Step 3 of 3: succinyl-diaminopimelate desuccinylase (EC 3.5.1.18). Genes: dapE (ABB34_04305, A0A0R0E0X1)
  N-succinyl-(2S,6S)-2,6-diaminopimelate + H2O = (2S,6S)-2,6-diaminopimelate + succinate [RHEA:22608]

Sub-pathway: DL-2,6-diaminopimelate from LL-2,6-diaminopimelate
Step 1 of 1: diaminopimelate epimerase (EC 5.1.1.7). Genes: dapF (ABB34_11010, A0A0R0DP14)
  (2S,6S)-2,6-diaminopimelate = meso-2,6-diaminopimelate [RHEA:15393]

Not placed at a step:
Other members. Genes: ABB34_06655 (A0A0R0DVM1)
